A KEGG organism pathway
Organism: Stomoxys calcitrans (stable fly) (Eukaryotes > Animals > Insects > Diptera)
The steps and any description are KEGG's general ones. This genome's genes are matched to them by orthology.
Only part of this genome's gene assignments is listed here.

Reaction sequence 1 (genes listed for only part of it):
(1) Ammonia => L-Glutamine. ATP + L-Glutamate + Ammonia <=> ADP + Orthophosphate + L-Glutamine (R00253, EC 6.3.1.2). Catalysed by glutamine synthetase: Gs2 (106081789), 106084505, 106084515.
(2) L-Glutamine => Carbamoyl phosphate. 2 ATP + L-Glutamine + HCO3- + H2O <=> 2 ADP + Orthophosphate + L-Glutamate + Carbamoyl phosphate (R00575, EC 6.3.5.5). Catalysed by carbamoyl-phosphate synthase / aspartate carbamoyltransferase / dihydroorotase: rudimentary (106090811), 106092204.
(3) Carbamoyl phosphate => L-Citrulline. Reaction R01398.
(4) L-Citrulline => N-(L-Arginino)succinate. ATP + L-Citrulline + L-Aspartate <=> AMP + Diphosphate + N-(L-Arginino)succinate (R01954, EC 6.3.4.5). Catalysed by argininosuccinate synthase: Ass (106081504).
(5) N-(L-Arginino)succinate => L-Arginine. N-(L-Arginino)succinate <=> Fumarate + L-Arginine (R01086, EC 4.3.2.1). Catalysed by argininosuccinate lyase: Argl (106087356).
(6) L-Arginine => CO2 + Ammonia. Reaction R13308.

Further reactions:
* N-Acetylornithine => L-Ornithine. N-Acetylornithine + H2O <=> Acetate + L-Ornithine (R00669, EC 3.5.1.14). Catalysed by aminoacylase: 106087411.
* L-Arginine => L-Ornithine + Urea. L-Arginine + H2O <=> L-Ornithine + Urea (R00551, EC 3.5.3.1). Catalysed by arginase: arg (106085008).
* L-Glutamate <=> Ammonia. L-Glutamate + NAD+ + H2O <=> 2-Oxoglutarate + Ammonia + NADH + H+ (R00243, EC 1.4.1.3). Catalysed by glutamate dehydrogenase (NAD(P)+): bb8 (106082796), Gdh (106091372).
* L-Glutamate <=> Ammonia. L-Glutamate + NADP+ + H2O <=> 2-Oxoglutarate + Ammonia + NADPH + H+ (R00248, EC 1.4.1.3). Catalysed by glutamate dehydrogenase (NAD(P)+): bb8, Gdh.
* L-Arginine <=> L-Citrulline. 2 L-Arginine + 4 Oxygen + 3 NADPH + 3 H+ <=> 2 Nitric oxide + 2 L-Citrulline + 3 NADP+ + 4 H2O (R00557, EC 1.14.13.39). Catalysed by nitric-oxide synthase, brain: Nos (106083069).
* L-Glutamine => Ammonia. L-Glutamine + H2O <=> L-Glutamate + Ammonia (R00256, EC 3.5.1.2, 6.3.5.5). Catalysed by glutaminase: GLS (106085188); carbamoyl-phosphate synthase / aspartate carbamoyltransferase / dihydroorotase: rudimentary, 106092204.
* 2-Oxoglutarate => L-Glutamate. L-Alanine + 2-Oxoglutarate <=> Pyruvate + L-Glutamate (R00258, EC 2.6.1.2). Catalysed by alanine transaminase: 106091945.
* 2-Oxoglutarate => L-Glutamate. L-Aspartate + 2-Oxoglutarate <=> Oxaloacetate + L-Glutamate (R00355, EC 2.6.1.1). Catalysed by aspartate aminotransferase, cytoplasmic: Got1 (106092412); aspartate aminotransferase, mitochondrial: Got2 (106084056).

Name of this pathway: Arginine biosynthesis - Stomoxys calcitrans (stable fly)
KEGG pathway scac00220
Class: Metabolism > Amino acid metabolism
